One subsystem of AGORA2 Propionibacterium acidipropionici ATCC 4875, a genome-scale metabolic model of Propionibacterium acidipropionici ATCC 4875, version 2.01: 4 reactions and 7 genes.
Reactions are grouped by the subsystem they have in other AGORA2 strains.

- ATP + (R)-mevalonate -> (R)-5-phosphonatomevalonate(3-) + ADP + H+ in the cytoplasm. Mevalonate Kinase (ATP) Cytosol, encoded by g.25121.CDS.2026 or g.25121.CDS.3061.
- (R)-5-phosphonatomevalonate(3-) + ATP -> (R)-5-Diphosphomevalonate + ADP in the cytoplasm. Phosphomevalonate Kinase, Cytosol, encoded by g.25121.CDS.2939.
- (R)-5-Diphosphomevalonate + ATP -> ADP + CO2 + Isopentenyl diphosphate + phosphate in the cytoplasm. Diphosphomevalonate Decarboxylase, Cytosol, encoded by g.25121.CDS.2593.
- Isopentenyl diphosphate <-> Dimethylallyl diphosphate in the cytoplasm. Isopentenyl-Diphosphate D-Isomerase (EC 5.3.3.2), encoded by g.25121.CDS.170 or g.25121.CDS.3319 or g.25121.CDS.2740.

Genes: g.25121.CDS.2593, g.25121.CDS.170, g.25121.CDS.3319, g.25121.CDS.2740, g.25121.CDS.2026, g.25121.CDS.3061, g.25121.CDS.2939

Subsystem: Squalene and cholesterol synthesis